Organism: Candidatus Nitrosomarinus catalina SPOT01, genome GCF_002156965.1 (Nitrososphaerota); 26 of 33 orthologous groups of one pathway present.

- Rpl7Ae, Ribosomal protein L7Ae (RNA K-turn-binding protein) (COG1358): NMSP_RS07155 (WP_086908108.1, 128 aa)
- RPP1A, Ribosomal protein L12E/L44/L45/RPP1/RPP2 (COG2058): NMSP_RS06435 (WP_086908412.1, 99 aa)
- RPL15A, Ribosomal protein L15E (COG1632): NMSP_RS02075 (WP_086907230.1, 151 aa)
- RPL18A, Ribosomal protein L18E (COG1727): NMSP_RS06205 (WP_086907952.1, 115 aa)
- RPL19A, Ribosomal protein L19E (COG2147): NMSP_RS06385 (WP_086907983.1, 151 aa)
- RPL21A, Ribosomal protein L21E (COG2139): NMSP_RS01765 (WP_086907181.1, 99 aa)
- RPL24A, Ribosomal protein L24E (COG2075): NMSP_RS07145 (WP_067960816.1, 66 aa)
- RPL30E, Ribosomal protein L30E (COG1911): NMSP_RS06495 (WP_067959506.1, 107 aa)
- RPL31A, Ribosomal protein L31E (COG2097): NMSP_RS02030 (WP_086907224.1, 154 aa)
- Rpl32e, Ribosomal protein L32E (COG1717): NMSP_RS06380 (WP_086907982.1, 134 aa)
- RPL43A, Ribosomal protein L37AE/L43A (COG1997): NMSP_RS06175 (WP_086907946.1, 70 aa)
- RPL37A, Ribosomal protein L37E (COG2126): NMSP_RS07185 (WP_008297772.1, 55 aa)
- RPL39, Ribosomal protein L39E (COG2167): NMSP_RS02025 (WP_086907223.1, 52 aa)
- RPL42A, Ribosomal protein L44E (COG1631): NMSP_RS00875 (WP_086907035.1, 93 aa)
- RPS3A, Ribosomal protein S3AE (COG1890): NMSP_RS01210 (WP_086907092.1, 203 aa)
- RPS4A, Ribosomal protein S4E (COG1471): NMSP_RS03645 (WP_086907497.1, 238 aa)
- RPS6A, Ribosomal protein S6E (S10) (COG2125): NMSP_RS00365 (WP_086906948.1, 132 aa)
- RPS8A, Ribosomal protein S8E (COG2007): NMSP_RS05505 (WP_086907823.1, 127 aa)
- RPS17A, Ribosomal protein S17E (COG1383): NMSP_RS01545 (WP_086907144.1, 116 aa)
- RPS19A, Ribosomal protein S19E (S16A) (COG2238): NMSP_RS07525 (WP_086908167.1, 150 aa)
- RPS24A, Ribosomal protein S24E (COG2004): NMSP_RS05425 (WP_086907809.1, 136 aa)
- RPS26B, Ribosomal protein S26e (COG4830): NMSP_RS04355 (WP_067956689.1, 95 aa)
- RPS27ae, Ribosomal protein S27AE (COG1998): NMSP_RS05430 (WP_086907810.1, 61 aa)
- RPS27A, Ribosomal protein S27E (COG2051): NMSP_RS00870 (WP_086907034.1, 65 aa)
- RPS28A, Ribosomal protein S28E/S33 (COG2053): NMSP_RS07150 (WP_067960819.1, 69 aa)
- RPS30, Ribosomal protein S30 (COG4919): NMSP_RS01750 (WP_086907178.1, 60 aa)
Not found in this genome: RPL13 (COG4352), RPL14A (COG2163), RPL20A (COG2157), RPL34A (COG2174), Rpl35A (COG2451), RPL40A (COG1552), RPS25 (COG4901)

Pathway or system: Archaeal ribosomal proteins.
